Organism: Sus scrofa
Source: Rat Genome Database Pathway Ontology annotations
Evidence codes: ISO sequence orthology

Genes annotated directly (5):
- GNAS (GNAS complex locus): ISO PMID:15687107
- GCG (glucagon): ISO PMID:16929363
- GCGR (glucagon receptor): ISO PMID:15687107
- ADCY6 (adenylate cyclase 6): ISO PMID:10894801
- ADCY5 (adenylate cyclase 5): ISO PMID:10894801

Pathway: glucagon signaling pathway
Glucagon signaling responds to low levels of circulating glucose to stimulate its release. The action of glucagon signaling is counter-regulatory to the action of insulin and it plays an essential role in glucose homeostasis.
Identifier: PW:0000676
Parent terms: is a peptide and protein hormone signaling pathway; part of glucose homeostasis pathway
